MapMan bin: Cell cycle organisation > mitosis and meiosis > meiotic recombination > meiotic crossover > class II interference-insensitive crossover pathway > Holliday junction resolvase (GEN1)
Species: Magnolia biondii
Database: MapMan bin assignment (PLAZA 5.0)
Identifier: 13.3.5.5.2.3
Parent bin: Cell cycle organisation > mitosis and meiosis > meiotic recombination > meiotic crossover > class II interference-insensitive crossover pathway

Genes assigned to this bin (1):
- MBI12_g11810_MAGBIO
